# Protein biosynthesis > translation initiation > Pre-Initiation Complex (PIC) module > eIF3 mRNA-to-PIC binding complex > component eIF3m

Organism: Chlamydomonas reinhardtii
Source: MapMan bin assignment (PLAZA 5.0)

Genes assigned to this bin (1):
- CHLRE_09g417200v5 (uncharacterized protein)

Identifier: 17.4.1.3.13
Parent bin: Protein biosynthesis > translation initiation > Pre-Initiation Complex (PIC) module > eIF3 mRNA-to-PIC binding complex
